coumarin biosynthesis (via 2-coumarate)

Organism: Zea mays Oh7B
Source: MaizeGDB_E2P2_Oh7B E2P2 pathway table (computationally predicted pathway/genome database)

Reaction steps:
1. H+ + trans-cinnamate + dioxygen + NADPH => H2O + NADP+ + 2-coumarate (EC 1.14.13.14; TRANS-CINNAMATE-2-MONOOXYGENASE-RXN)
   no enzyme is linked to this step in the database
2. UDP-α-D-glucose + 2-coumarate => H+ + trans-β-D-glucosyl-2-hydroxycinnamate + UDP (EC 2.4.1.114; 2.4.1.114-RXN)
   enzyme: 2-coumarate O-beta-glucosyltransferase, encoded by Zm00038ab058510, Zm00038ab162070, Zm00038ab245420, Zm00038ab360900, Zm00038ab417000
3. trans-β-D-glucosyl-2-hydroxycinnamate => cis-β-D-glucosyl-2-hydroxycinnamate (EC 5.2.1; RXN-8035)
   no enzyme is linked to this step in the database
4. cis-β-D-glucosyl-2-hydroxycinnamate + H2O => coumarinate + D-glucopyranose (EC 3.2.1.21; RXN-8036)
   enzyme: beta-glucosidase, encoded by Zm00038ab008910, Zm00038ab039500, Zm00038ab055800, Zm00038ab055810, Zm00038ab055820, Zm00038ab079400, Zm00038ab079410, Zm00038ab118500, Zm00038ab136550, Zm00038ab136570, Zm00038ab141180, Zm00038ab141190, Zm00038ab147380, Zm00038ab152640, Zm00038ab229650, Zm00038ab230330, Zm00038ab279320, Zm00038ab291990, Zm00038ab325840, Zm00038ab337170, Zm00038ab342270, Zm00038ab373930, Zm00038ab386890, Zm00038ab386930, Zm00038ab387250, Zm00038ab400150, Zm00038ab416920, Zm00038ab428990, Zm00038ab437190, Zm00038ab437200
5. H+ + coumarinate => coumarin + H2O (RXN-8037; spontaneous)

Genes (35): Zm00038ab058510, Zm00038ab162070, Zm00038ab245420, Zm00038ab360900, Zm00038ab417000, Zm00038ab008910, Zm00038ab039500, Zm00038ab055800, Zm00038ab055810, Zm00038ab055820, Zm00038ab079400, Zm00038ab079410, Zm00038ab118500, Zm00038ab136550, Zm00038ab136570, Zm00038ab141180, Zm00038ab141190, Zm00038ab147380, Zm00038ab152640, Zm00038ab229650, Zm00038ab230330, Zm00038ab279320, Zm00038ab291990, Zm00038ab325840, Zm00038ab337170, Zm00038ab342270, Zm00038ab373930, Zm00038ab386890, Zm00038ab386930, Zm00038ab387250, Zm00038ab400150, Zm00038ab416920, Zm00038ab428990, Zm00038ab437190, Zm00038ab437200

Identifier: PWY-5176
Pathway class: Coumarins Biosynthesis
Linked pathways: trans-cinnamate -> phenylpropanoid biosynthesis, initial reactions
Evidence in the reference record: experimental
References: PMID 15579073, 16472213, 15579072, 4153528, 13917373, 16661155, 14458750, 13753452, 5921806, 16656000, 5836500, 16662108, 13673026

Summary (from the reference record of this pathway):
ARACYC The presence of this pathway in Arabidopsis has been inferred based on the observation of o- and p-coumarate in Arabidopsis metabolite profilies (Sumner, personal communication). METACYC General background: A widespread group of phenolics in plants termed coumarins constitute lactones of phenylpropanoids with a 2H-benzopyran-2-one nucleus. At least 1000 natural occurring coumarins, among them about 300 simple coumarins have been found in many families of higher plants with an especially high number of structural variations encountered in the Apiaceae. The biosynthesis of the simplest member described in this pathway, i.e. coumarin represents both the specific compound and serves as an eponym of the entire compound class. Coumarin belongs to the most common coumarins in plants. The numerous pharmacological and physiological effects of coumarin and its more complex derivatives such as the furanocoumarins and prenylated coumarins have drawn significant interest of researchers across different scientific areas. Coumarins are known to exhibit anti-inflammatory as well as antioxidant activities and often serve as model compounds for synthetic drugs [PMID 15579073] [PMID 16472213]. Moreover, extensive research into their pharmacological and therapeutic properties for many years has resulted in the acknowledgment of their therapeutic role in the treatment of cancer [PMID 15579072]. About the pathway: In contrast to most of the coumarins, which are biosynthesized through 4-coumaric acid and umbelliferone, the formation of coumarin occurs via 2-coumaric acid [PMID 4153528]. In general phenylalanine and trans-cinnamic acid are considered the precursor for the coumarin biosynthesis but Stoker [PMID 13917373] also reported the formation of coumarin from cis-cinnamic acid. Although free coumarin is found in small amounts in plants their β-glucoside(s) is the predominant accumulating compound. The corresponding glucosyltransferase has been partially purified from and characterized in Melilotus alba [PMID 16661155]. Interestingly, the formed trans-2-coumarate β-D-glucoside was not accepted as substrate for the subsequent β-glucosidase reaction. The enzyme only catalyzed the cis-isomer, i.e. coumarinic acid β-D-glucoside (also referred to as bound coumarin - [PMID 14458750]) forming coumarinate [PMID 13753452]. The way the isomerization occurs is not entirely resolved. While there is strong evidence that the trans-cis isomerization occurs spontaneously by means of UV-light [PMID 5921806] [PMID 16656000] the existence of a light-induced isomerase enzyme system has not been ruled out. Stoker [PMID 5836500] presented evidence for the involvement of an isomerase system in this process and found that plants kept in daylight or in the dark did not significantly differ with regard to the amount of coumarin. The last step of the pathway is the spontaneous lactonization of coumarinate forming coumarin. The typical 'hay' smell of coumarin is only found when plants are wounded. It has been established that the glucosylated coumarins accumulate in the vacuole while the β-glucosidase is located to the extraplasmatic space [PMID 16662108]. Hence, the physical contact of the enzyme and its substrate (coumarin glucosides) only occurs after the breakup of the cell and its organelles. Coumarin itself is not a dead end product but is rather readily further metabolized [PMID 13673026].
